Pathway: ABC transporters - Antrostomus carolinensis (chuck-will's-widow)
KEGG pathway acar02010
Organism: Antrostomus carolinensis (chuck-will's-widow) (Eukaryotes > Animals > Birds > other Neoaves)
Projected from a reference pathway through KEGG orthologs, so not all of it need apply to this organism.
Only part of this genome's gene assignments is listed here.
Class: Environmental Information Processing > Membrane transport

The ATP-binding cassette (ABC) transporters form one of the largest known protein families, and are widespread in bacteria, archaea, and eukaryotes. They couple ATP hydrolysis to active transport of a wide variety of substrates such as ions, sugars, lipids, sterols, peptides, proteins, and drugs. The structure of a prokaryotic ABC transporter usually consists of three components; typically two integral membrane proteins each having six transmembrane segments, two peripheral proteins that bind and hydrolyze ATP, and a periplasmic (or lipoprotein) substrate-binding protein. Many of the genes for the three components form operons as in fact observed in many bacterial and archaeal genomes. On the other hand, in a typical eukaryotic ABC transporter, the membrane spanning protein and the ATP-binding protein are fused, forming a multi-domain protein with the membrane-spanning domain (MSD) and the nucleotide-binding domain (NBD).

Genes:
* CFTR (104522661): cystic fibrosis transmembrane conductance regulator [K05031; EC 5.6.1.6]
* 104525205: ATP-binding cassette subfamily C (CFTR/MRP) member 8 [K05032]
* ABCC9 (104530986): ATP-binding cassette sub-family C member 9 [K05033]
* ABCA1 (104530827): ATP-binding cassette, subfamily A (ABC1), member 1 [K05641]
* ABCA2 (104529025): LOW QUALITY PROTEIN: ATP-binding cassette sub-family A member 2 [K05642]
* 104525778: ATP-binding cassette, subfamily A (ABC1), member 3 [K05643]
* ABCA4 (104521458): ATP-binding cassette, subfamily A (ABC1), member 4 [K05644]
* ABCA12 (104526076): ATP-binding cassette, subfamily A (ABC1), member 12 [K05646]
* ABCB9 (104524810): ATP-binding cassette sub-family B member 9 [K05656]
* ABCB10 (104519315): ATP-binding cassette, subfamily B (MDR/TAP), member 10 [K05657]
* 104529237: phosphatidylcholine translocator ABCB4-like [K05658; EC 7.6.2.2]
* 104531347: ATP-binding cassette, subfamily B (MDR/TAP), member 5 [K05660]
* ABCB6 (104523426): ATP-binding cassette, subfamily B (MDR/TAP), member 6 [K05661]
* ABCB7 (104518262): ATP-binding cassette, subfamily B (MDR/TAP), member 7 [K05662]
* ABCB11 (104524986): LOW QUALITY PROTEIN: bile salt export pump [K05664]
* 104532171: ATP-binding cassette, subfamily C (CFTR/MRP), member 1 [K05665; EC 7.6.2.3]
* ABCC2 (104530773): ATP-binding cassette, subfamily C (CFTR/MRP), member 2 [K05666]
* ABCC3 (104529809): ATP-binding cassette, subfamily C (CFTR/MRP), member 3 [K05667]
* ABCC5 (104524679): ATP-binding cassette, subfamily C (CFTR/MRP), member 5 [K05668]
* ABCC6 (104532173): ATP-binding cassette, subfamily C (CFTR/MRP), member 6 [K05669]
* 104529613: ATP-binding cassette, subfamily C (CFTR/MRP), member 13 [K05670]
* ABCC4 (104526403): ATP-binding cassette, subfamily C (CFTR/MRP), member 4 [K05673]
* ABCC10 (104524769): ATP-binding cassette, subfamily C (CFTR/MRP), member 10 [K05674]
* 104517926: ATP-binding cassette, subfamily D (ALD), member 2 [K05676; EC 7.6.2.4]
* ABCD3 (104521066): ATP-binding cassette, subfamily D (ALD), member 3 [K05677; EC 7.6.2.4]
* ABCD4 (104528714): ATP-binding cassette, subfamily D (ALD), member 4 [K05678; EC 7.6.2.8]
* 104520715: ATP-binding cassette, subfamily G (WHITE), member 1 [K05679]
* ABCG4 (104523366): ATP-binding cassette, subfamily G (WHITE), member 4 [K05680]
* 104526661: ATP-binding cassette sub-family G member 2 [K05681]
* ABCG2 (104528295): ATP-binding cassette sub-family G member 2 isoform X2 [K05681]
* ABCG5 (104528096): ATP-binding cassette, subfamily G (WHITE), member 5 (sterolin 1) [K05683]
* ABCG8 (104528187): ATP-binding cassette, subfamily G (WHITE), member 8 (sterolin 2) [K05684]
* DEFB1 (114818957): beta-defensin 1 [K23125]
